Target: BCL2A1
Organism: Homo sapiens
Evidence: text mining, prediction, high-throughput screens or automatic expansion of pathway diagrams; not curated as such by hand
Identifier: Q16548
Protein name: Bcl-2-related protein A1

Text-mined or predicted regulation:
1. CEBPB (CCAAT/enhancer-binding protein beta) induces transcription of BCL2A1 [ENCODE-distal, ExTRI, GEREDB; PMID 12665576, 18512730, 19489038]
2. EGR1 (Early growth response protein 1) induces transcription of BCL2A1 [GEREDB; PMID 17257596]
3. Transcription factors without a cited paper, each regulates transcription of BCL2A1: BATF, BCL11A, EBF1, EP300, IRF4, MEF2A, PAX5, POU2F2, RAD21, REST, TBP, TCF12 [ENCODE-distal]; CEBPA [JASPAR, PAZAR, DoRothEA confidence C]; CTCF [ENCODE-distal, PAZAR, DoRothEA confidence D]; GATA3, HNF4A, STAT1, TFAP2C, TP53 [PAZAR, DoRothEA confidence D]; SPI1 [ARACNe-GTEx, ENCODE-distal, ENCODE-proximal, HOCOMOCO, PAZAR, DoRothEA confidence B]
4. Transcription factors without a cited paper, each induces transcription of BCL2A1: JUN [TFactS, TRRD, DoRothEA confidence D]